Beta oxidation of di-unsaturated fatty acids (n-6) (peroxisomal) in Ailuropoda melanoleuca
Subsystem of 9646 (GEMsforTrophicLevels), a genome-scale metabolic model of Ailuropoda melanoleuca. It holds 19 reactions and 11 genes.

reaction | equation | compartment | EC | gene rule | PMID
HMR_3301 | linoleoyl-CoA + O2 => H2O2 + trans,cis,cis-2,9,12-octadecatrienoyl-CoA | peroxisome | 1.3.3.6 | ACOX1 or ACOX3 | 8973539, 10407780, 11356167
HMR_3302 | H2O + trans,cis,cis-2,9,12-octadecatrienoyl-CoA => (3S)-3-hydroxylinoleoyl-CoA | peroxisome | 4.2.1.17 | HADHA and ECI2 and EHHADH and ECI1 | 9920399, 10407780, 7923814, 9568246
HMR_3304 | (3S)-3-hydroxylinoleoyl-CoA + NAD+ => 3-oxolinoleoyl-CoA + H+ + NADH | peroxisome | 1.1.1.35, 1.1.1.211 | HSD17B4 and EHHADH and ACAA1 | 7846063
HMR_3305 | 3-oxolinoleoyl-CoA + CoA => acetyl-CoA + cis,cis-palmito-7,10-dienoyl-CoA | peroxisome | 2.3.1.16 | MYO5B and ACAA1 | 10407780, 9920399, 7923814, 9568246
HMR_3306 | cis,cis-palmito-7,10-dienoyl-CoA + O2 => H2O2 + trans,cis,cis-2,7,10-hexadecatrienoyl-CoA | peroxisome | 1.3.3.6 | ACOX1 or ACOX3 | 8973539, 10407780, 11356167
HMR_3307 | H2O + trans,cis,cis-2,7,10-hexadecatrienoyl-CoA => (3S)-3-hydroxy-cis,cis-palmito-7,10-dienoyl-CoA | peroxisome | 4.2.1.17 | HADHA and ECI2 and EHHADH and ECI1 | 9920399, 9568246, 7923814, 10407780, 7775433
HMR_3309 | (3S)-3-hydroxy-cis,cis-palmito-7,10-dienoyl-CoA + NAD+ => 3-oxo-cis,cis-7,10-hexadecadienoyl-CoA + H+ + NADH | peroxisome | 1.1.1.35, 1.1.1.211 | HSD17B4 and EHHADH and ACAA1 | 10407780, 7775433
HMR_3310 | 3-oxo-cis,cis-7,10-hexadecadienoyl-CoA + CoA => acetyl-CoA + cis,cis-myristo-5,8-dienoyl-CoA | peroxisome | 2.3.1.16 | MYO5B and ACAA1 | 10407780, 9568246, 7923814, 9920399, 7775433
HMR_3311 | cis,cis-myristo-5,8-dienoyl-CoA + O2 => H2O2 + trans-2-cis,cis-5,8-tetradecatrienoyl-CoA | peroxisome | 1.3.3.6 | ACOX1 or ACOX3 | 8973539, 10407780, 11356167
HMR_3312 | H2O + trans-2-cis,cis-5,8-tetradecatrienoyl-CoA => 3(S)-hydroxy-(5Z,8Z)-tetradecadienoyl-CoA | peroxisome | 4.2.1.17 | HADHA and ECI2 and EHHADH and ECI1 | 9920399, 10407780, 7923814, 9568246
HMR_3314 | 3(S)-hydroxy-(5Z,8Z)-tetradecadienoyl-CoA + NAD+ => 3-oxo-cis,cis-5,8-tetradecadienoyl-CoA + H+ + NADH | peroxisome | 1.1.1.35, 1.1.1.211 | HSD17B4 and EHHADH and ACAA1 | 11451959
HMR_3315 | 3-oxo-cis,cis-5,8-tetradecadienoyl-CoA + CoA => acetyl-CoA + cis,cis-3,6-dodecadienoyl-CoA | peroxisome | 2.3.1.16 | MYO5B and ACAA1 | 10407780, 9920399, 7923814, 9568246
HMR_3316 | cis,cis-3,6-dodecadienoyl-CoA => trans,cis-lauro-2,6-dienoyl-CoA | peroxisome | 5.3.3.8 | HADHA and ECI2 and EHHADH and ECI1 | 10407780
HMR_3317 | H2O + trans,cis-lauro-2,6-dienoyl-CoA => (3S)-3-hydroxydodec-cis-6-enoyl-CoA | peroxisome | 4.2.1.17 | HADHA and ECI2 and EHHADH and ECI1 | 9920399, 10407780, 7923814, 9568246
HMR_3319 | (3S)-3-hydroxydodec-cis-6-enoyl-CoA + NAD+ => 3-oxolaur-6-cis-enoyl-CoA + H+ + NADH | peroxisome | 1.1.1.35, 1.1.1.211 | HSD17B4 and EHHADH and ACAA1 | -
HMR_3320 | 3-oxolaur-6-cis-enoyl-CoA + CoA => 4-cis-decenoyl-CoA + acetyl-CoA | peroxisome | 2.3.1.16 | MYO5B and ACAA1 | 7923814, 9920399, 10407780, 9568246
Acyl Coenzyme A Oxidase | 4-cis-decenoyl-CoA => 2-trans-4-cis-decadienoyl-CoA + 2 H+ | peroxisome | 1.3.3.6 | ACOX1 or ACOX3 | 8973539, 10407780, 11356167
2, 4-Dienoyl Coenzyme A Reductase (NADPH) | 2-trans-4-cis-decadienoyl-CoA + H+ + NADH => NAD+ + trans-3-decenoyl-CoA | peroxisome | 1.3.1.34 | ENSAMEG00000007089 or DECR1 | 7775433, 11356164
HMR_3323 | (2E)-decenoyl-CoA <=> trans-3-decenoyl-CoA | peroxisome | 5.3.3.8 | HADHA and ECI2 and EHHADH and ECI1 | -

Genes: ACOX1, ACOX3, HADHA, ECI2, EHHADH, ECI1, HSD17B4, ACAA1, MYO5B, ENSAMEG00000007089, DECR1